Thromboxane signalling through TP receptor

Organism: Xenopus tropicalis
Source: Reactome R-XTR-428930

Inferred computationally, by protein orthology, from the curated human pathway; names of forms and residue numbers follow that pathway's proteins.

References, PMID: 18374420, 14751539

Part of: Signal amplification

Steps (the source gives no order):

Reaction 1: AAMP binds to TBXA2R
Inputs: AAMP [cytosol] + TBXA2R [plasma membrane]
Outputs: TBXA2R-alpha,TBXA2R-beta:AAMP [plasma membrane]
Inhibited by: TXA2 [extracellular region]
Where:
  TBXA2R-alpha,TBXA2R-beta:AAMP = complex of AAMP, TBXA2R
  TXA2 = thromboxane A2(1-)
References, PMID: 21172430

Reaction 2: Gq activation by TP receptor
Inputs: GTP [cytosol] + TP receptor:Thromboxane A2:G-protein Gq (inactive) [plasma membrane]
Outputs: GDP [cytosol] + TP receptor:Thromboxane A2:G-protein Gq (active) [plasma membrane]
Catalyst: TP receptor:Thromboxane A2:G-protein Gq (inactive) [plasma membrane], guanyl-nucleotide exchange factor activity (active unit: TBXA2R)
Where:
  TP receptor:Thromboxane A2:G-protein Gq (inactive) = complex of TBXA2R:TXA2, Heterotrimeric G-protein Gq/11 (inactive)
  TBXA2R:TXA2 = complex of TXA2, TBXA2R
  Heterotrimeric G-protein Gq/11 (inactive) = complex of G-protein alpha (q/11):GDP, G-protein beta-gamma complex
  G-protein alpha (q/11):GDP = complex of G-protein alpha (q/11/14/15), GDP
  G-protein alpha (q/11/14/15) = any of GNA11, GNA14, GNAQ
  G-protein beta-gamma complex = complex of G-protein gamma subunit, GNB
  G-protein gamma subunit = any of GNG3, GNG4, GNG7, GNGT2, GNG10, gngt1, GNG12
  GNB = any of GNB1, GNB3, GNB4, Homologues of GNB5
  Homologues of GNB5 = any of GNB5
  TP receptor:Thromboxane A2:G-protein Gq (active) = complex of TBXA2R:TXA2, G protein-GTP
  G protein-GTP = complex of G-protein beta-gamma complex, G protein alpha:GTP complex
  G protein alpha:GTP complex = complex of G-protein alpha (q/11/14/15), GTP
References, PMID: 9152406

Reaction 3: G13 activation by TP receptor
Inputs: GTP [cytosol] + TP receptor:Thromboxane A2:G-protein G13 (inactive) [plasma membrane]
Outputs: GDP [cytosol] + TP receptor:Thromboxane A2:G-protein G13 (active) [plasma membrane]
Catalyst: TP receptor:Thromboxane A2:G-protein G13 (inactive) [plasma membrane], guanyl-nucleotide exchange factor activity (active unit: TBXA2R)
Where:
  TP receptor:Thromboxane A2:G-protein G13 (inactive) = complex of Heterotrimeric G-protein G13 (inactive), TBXA2R:TXA2
  Heterotrimeric G-protein G13 (inactive) = complex of G-protein beta-gamma complex, G-protein alpha (13):GDP
  G-protein alpha (13):GDP = complex of GDP, GNA13
  TP receptor:Thromboxane A2:G-protein G13 (active) = complex of Heterotrimeric G-protein G13 (active), TBXA2R:TXA2
  Heterotrimeric G-protein G13 (active) = complex of G-protein beta-gamma complex, G-protein alpha (13):GTP
  G-protein alpha (13):GTP = complex of GTP, GNA13
References, PMID: 16418336

Reaction 4: TP receptor can bind thromboxane
Inputs: TXA2 [extracellular region] + TBXA2R [plasma membrane]
Outputs: TBXA2R:TXA2 [plasma membrane]
References, PMID: 1825698, 9152406, 19073150

Participating genes (17): A0A6I8PNV7, aamp, gna11, gna13, gna14, gnaq, gnb1, gnb3, gnb4, gnb5, gng10, gng12, gng3, gng4, gng7, gngt1, tbxa2r